EMBL GEMs Lactobacillus nodensis DSM 19682 JCM 14932 NBRC 107160: Alternate Carbon Metabolism
Organism: Lactobacillus nodensis DSM 19682 JCM 14932 NBRC 107160
56 reactions and 45 genes.
The model file names no subsystems; reactions are grouped by the subsystem or pathway that their identifiers have in BiGG, VMH, KEGG or MetaCyc, so a group may be only a fragment of its pathway.

1. 5-dehydro-D-gluconate reductase, EC 1.1.1.69
   5-Dehydro-D-gluconate + H+ + NADPH <=> D-Gluconate + NADP+  (cytosol)
   Genes: WP_025025072.1

2. Arbutin 6-phosphate glucohydrolase, EC 3.2.1.86
   Arbutin 6-phosphate + H2O => D-Glucose 6-phosphate + Hydroquinone  (cytosol)
   Genes: WP_025023367.1

3. Phosphoglucomutase, EC 5.4.2.5
   D-Glucose 1-phosphate <=> D-Glucose 6-phosphate  (cytosol)
   Genes: WP_025024802.1 or WP_081776084.1

4. Alpha,alpha-trehalose-phosphate synthase (UDP-forming), EC 2.4.1.15
   D-Glucose 6-phosphate + UDPglucose => H+ + Alpha,alpha'-Trehalose 6-phosphate + UDP  (cytosol)

5. Trehalose-6-phosphate hydrolase, EC 3.2.1.93
   H2O + Alpha,alpha'-Trehalose 6-phosphate => D-Glucose 6-phosphate + D-Glucose  (cytosol)
   Genes: WP_025024517.1

6. N-Acetylneuraminate lyase, EC 4.1.3.3
   N-Acetylneuraminate => N-Acetyl-D-mannosamine + Pyruvate  (cytosol)
   Genes: WP_025023305.1

7. N-acetyl-D-mannosamine kinase, EC 2.7.1.60
   N-Acetyl-D-mannosamine + ATP => N-Acetyl-D-mannosamine 6-phosphate + ADP + H+  (cytosol)
   Genes: WP_025023251.1

8. N-acetylmannosamine 6-phosphate epimerase, EC 5.1.3.9
   N-Acetyl-D-mannosamine 6-phosphate <=> N-Acetyl-D-glucosamine 6-phosphate  (cytosol)
   Genes: WP_025023306.1

9. N-acetylglucosamine-6-phosphate deacetylase, EC 3.5.1.25
   N-Acetyl-D-glucosamine 6-phosphate + H2O => Acetate + D-Glucosamine 6-phosphate  (cytosol)
   Genes: WP_025024956.1

10. Glucosamine-6-phosphate deaminase, EC 3.5.99.6
   D-Glucosamine 6-phosphate + H2O => D-Fructose 6-phosphate + Ammonium  (cytosol)
   Genes: WP_025025035.1

11. D-fructose 6-phosphate phosphatase
   D-Fructose 6-phosphate + H2O => D-Fructose + Phosphate  (cytosol)
   Genes: WP_025023975.1

12. Hexokinase (D-fructose:ATP), EC 2.7.1.4
   ATP + D-Fructose => ADP + D-Fructose 6-phosphate + H+  (cytosol)
   Genes: WP_025023537.1

13. Mannose-6-phosphate isomerase, EC 5.3.1.8
   D-Mannose 6-phosphate <=> D-Fructose 6-phosphate  (cytosol)
   Genes: WP_025023716.1

14. Adenosine hydrolase, EC 3.2.2.8
   Adenosine + H2O => Adenine + D-Ribose  (cytosol)
   Genes: WP_025023611.1

15. Ribokinase, EC 2.7.1.15
   ATP + D-Ribose => ADP + H+ + Alpha-D-Ribose 5-phosphate  (cytosol)
   Genes: WP_025023072.1 or WP_025024662.1

16. Ribose 5-phosphate phosphatase
   H2O + Alpha-D-Ribose 5-phosphate => Phosphate + D-Ribose  (cytosol)
   Genes: WP_025023975.1

17. Alcohol dehydrogenase (butanol), EC 1.1.1, 1.1.1.-
   NAD+ + Butanol <=> Butanal + H+ + NADH  (cytosol)
   Genes: WP_025023781.1

18. L-fucose isomerase, EC 5.3.1.3
   D Arabinose <=> D-Ribulose  (cytosol)
   Genes: WP_025023707.1

19. Arginine deiminase, EC 3.5.3.6
   L-Arginine + H2O => L-Citrulline + Ammonium  (cytosol)
   Genes: WP_025024888.1

20. 3,5-cyclic-nucleotide phosphodiesterase
   H2O + Cyclic diguanosine monophosphate => H+ + 5-Phosphoguanylyl(3->5)guanosine  (cytosol)
   Genes: WP_025023813.1 or WP_025023814.1 or WP_025023999.1

21. Cytidine hydrolase, EC 3.2.2.8
   Cytidine + H2O => Cytosine + D-Ribose  (cytosol)
   Genes: WP_025023611.1

22. Deoxyribokinase, EC 2.7.1.15
   ATP + Deoxyribose => 2-Deoxy-D-ribose 5-phosphate + ADP + H+  (cytosol)
   Genes: WP_025023072.1 or WP_025024662.1 or WP_025024668.1

23. Deoxyribose-phosphate aldolase, EC 4.1.2.4
   2-Deoxy-D-ribose 5-phosphate => Acetaldehyde + Glyceraldehyde 3-phosphate  (cytosol)
   Genes: WP_025024671.1

24. Tagatose-bisphosphate aldolase, EC 4.1.2.40
   D-Tagatose 1,6-biphosphate <=> Dihydroxyacetone phosphate + Glyceraldehyde 3-phosphate  (cytosol)
   Genes: WP_034542376.1

25. Phosphopentomutase 2 (deoxyribose), EC 5.4.2.7
   2-Deoxy-D-ribose 1-phosphate <=> 2-Deoxy-D-ribose 5-phosphate  (cytosol)

26. Beta-fructofuranosidase, EC 3.2.1.26
   H2O + Sucrose 6-phosphate => D-Fructose + D-Glucose 6-phosphate  (cytosol)
   Genes: WP_034542472.1

27. Fructose-1-phosphate kinase, EC 2.7.1.56
   ATP + D-Fructose 1-phosphate => ADP + D-Fructose 1,6-bisphosphate + H+  (cytosol)
   Genes: WP_025025354.1

28. Galactokinase, EC 2.7.1.6
   ATP + D-Galactose <=> ADP + Alpha-D-Galactose 1-phosphate + H+  (cytosol)
   Genes: WP_025023136.1

29. 3-hydroxyadipyl-CoA dehydrogenase (NAD+), EC 1.1.1.35
   (3S)-3-Hydroxyadipyl-CoA + NAD+ <=> H+ + NADH + 3-Oxoadipyl-CoA  (cytosol)

30. Ketoinositol reductase
   Myo-Inositol + NADP+ <=> H+ + NADPH + 2-Inosose  (cytosol)
   Genes: WP_025024900.1

31. Lactaldehyde dehydrogenase, EC 1.2.1.22
   H2O + L-Lactaldehyde + NAD+ => 2 H+ + L-Lactate + NADH  (cytosol)
   Genes: WP_025023781.1

32. Lacaldehyde reductase (S-propane-1,2-diol forming), EC 1.1.1.77
   H+ + L-Lactaldehyde + NADH <=> (S)-Propane-1,2-diol + NAD+  (cytosol)
   Genes: WP_025023629.1

33. 2-O-alpha-mannosyl-6-phosphate-D-glycerate hydrolase, EC 3.2.1.170
   H2O + 2(alpha-D-Mannosyl-6-phosphate)-D-glycerate => (R)-Glycerate + D-Mannose 6-phosphate  (cytosol)
   Genes: WP_025023364.1

34. Mannose 6-phosphate phosphatase
   H2O + D-Mannose 6-phosphate => D-Mannose + Phosphate  (cytosol)
   Genes: WP_025023675.1 or WP_025023975.1

35. Hexokinase (D-mannose:ATP), EC 2.7.1.7
   ATP + D-Mannose => ADP + H+ + D-Mannose 6-phosphate  (cytosol)

36. Phosphomannomutase, EC 5.4.2.8
   D-Mannose 1-phosphate <=> D-Mannose 6-phosphate  (cytosol)
   Genes: WP_025023255.1

37. Maltodextrin glucosidase (maltoheptaose), EC 3.2.1.20
   H2O + Maltoheptaose => D-Glucose + Maltohexaose  (cytosol)
   Genes: WP_025024517.1

38. Maltodextrin glucosidase (maltohexaose), EC 3.2.1.20
   H2O + Maltohexaose => D-Glucose + Maltopentaose  (cytosol)
   Genes: WP_025024517.1

39. Maltodextrin glucosidase (maltopentaose), EC 3.2.1.74
   H2O + Maltopentaose => D-Glucose + Maltotetraose  (cytosol)
   Genes: WP_025024517.1

40. Maltodextrin glucosidase (maltotetraose)
   H2O + Maltotetraose => D-Glucose + Maltotriose  (cytosol)
   Genes: WP_025024517.1

41. Maltodextrin glucosidase (maltotriose), EC 3.2.1.20
   H2O + Maltotriose => D-Glucose + Maltose  (cytosol)
   Genes: WP_025024517.1

42. 2-Oxobutanoate formate lyase, EC 2.3.1.54
   2-Oxobutanoate + CoA => Formate + Propanoyl-CoA  (cytosol)
   Genes: WP_025023779.1 and WP_025023780.1

43. Pyruvate synthase
   2-Oxobutanoate + CoA + Ferredoxin (oxidized form 4:2) <=> CO2 + H+ + Propanoyl-CoA + Ferredoxin (reduced form 4:2)  (cytosol)

44. 3-methyl-2-oxobutanoate dehydrogenase (ferredoxin)
   3-Methyl-2-oxobutanoate + CoA + Ferredoxin (oxidized form 4:2) <=> CO2 + H+ + Isobutyryl-CoA + Ferredoxin (reduced form 4:2)  (cytosol)

45. Phosphate acetyltransferase, EC 2.3.1.8
   Phosphate + Propanoyl-CoA => CoA + Propanoyl phosphate  (cytosol)
   Genes: WP_025024812.1

46. Propionate kinase, EC 2.7.2.15
   ADP + Propanoyl phosphate <=> ATP + Propionate (n-C3:0)  (cytosol)
   Genes: WP_025023498.1 or WP_025024787.1

47. Acetate-CoA ligase (ADP-forming), EC 6.2.1.13
   ATP + CoA + Propionate (n-C3:0) => ADP + Phosphate + Propanoyl-CoA  (cytosol)

48. Phosphofructokinase, EC 2.7.1.56
   ATP + D-Tagatose 6-phosphate => ADP + H+ + D-Tagatose 1,6-biphosphate  (cytosol)
   Genes: WP_025023395.1 or WP_025024352.1

49. Phosphoglycolate phosphatase, EC 3.1.3.18
   2-Phosphoglycolate + H2O => Glycolate + Phosphate  (cytosol)
   Genes: WP_025024489.1 or WP_025024621.1 or WP_081776084.1

50. Glycolate oxidase
   Glycolate + Ubiquinone-8 => Glyoxylate + Ubiquinol-8  (cytosol)

51. Glycolate oxidase
   2-Demethylmenaquinone 8 + Glycolate => 2-Demethylmenaquinol 8 + Glyoxylate  (cytosol)

52. Sucrose hydrolyzing enzyme, EC 3.2.1.48
   H2O + Sucrose => D-Fructose + D-Glucose  (cytosol)
   Genes: WP_025024517.1 or WP_034542472.1

53. UDPglucose 4-epimerase, EC 5.1.3.2
   UDPglucose <=> UDPgalactose  (cytosol)
   Genes: WP_025024127.1

54. Uridine hydrolase, EC 3.2.2.3
   H2O + Uridine => D-Ribose + Uracil  (cytosol)
   Genes: WP_025023611.1

55. Glycerol-3-phosphatase, EC 3.1.3.21
   Glycerol 3-phosphate + H2O => Glycerol + Phosphate  (cytosol)
   Genes: WP_025023975.1

56. Glycerol kinase, EC 2.7.1.30
   ATP + Glycerol => ADP + Glycerol 3-phosphate + H+  (cytosol)
   Genes: WP_025023054.1 or WP_025023055.1

Genes: WP_025025072.1, WP_025023367.1, WP_025023305.1, WP_025023611.1, WP_025024956.1, WP_025023781.1, WP_025023306.1, WP_025023251.1, WP_025023707.1, WP_025024888.1, WP_025023813.1, WP_025023814.1, WP_025023999.1, WP_025023072.1, WP_025024662.1, WP_025024668.1, WP_025024671.1, WP_025023975.1, WP_034542472.1, WP_025025354.1, WP_025025035.1, WP_025023136.1, WP_025023054.1, WP_025023055.1, WP_025023537.1, WP_025024900.1, WP_025023629.1, WP_025023716.1, WP_025023364.1, WP_025024517.1, WP_025023675.1, WP_025023779.1, WP_025023780.1, WP_025023395.1, WP_025024352.1, WP_025024489.1, WP_025024621.1, WP_081776084.1, WP_025024802.1, WP_025023255.1, WP_025023498.1, WP_025024787.1, WP_025024812.1, WP_034542376.1, WP_025024127.1